Lipopolysaccharide biosynthesis in Helicobacter fennelliae MRY12-0050

Class: Bacterial outer membrane biogenesis. Proteins placed by automatic annotation (unreviewed entries).

Member: 3-deoxy-8-phosphooctulonate synthase (EC 2.5.1.55). Genes: kdsA (HFN_1807, T1CN50)
  D-arabinose 5-phosphate + phosphoenolpyruvate + H2O = 3-deoxy-alpha-D-manno-2-octulosonate-8-phosphate + phosphate [RHEA:14053]
